A KEGG organism pathway
Organism: Curtobacterium flaccumfaciens pv. flaccumfaciens P990 (Prokaryotes > Bacteria > Actinomycetota > Curtobacterium)
Genes are placed on KEGG's reference pathway by orthology. The organism may not use every step.

## Reaction sequence 1
Step 1: beta-D-Glucose 6-phosphate => D-Glucono-1,5-lactone 6-phosphate. beta-D-Glucose 6-phosphate + NADP+ <=> D-Glucono-1,5-lactone 6-phosphate + NADPH + H+ (R02736, EC 1.1.1.363, 1.1.1.49). Catalysed by glucose-6-phosphate 1-dehydrogenase: GBG65_02715, GBG65_15145, GBG65_17485. Alternatively: beta-D-Glucose 6-phosphate + NAD+ <=> D-Glucono-1,5-lactone 6-phosphate + NADH + H+ (R10907, EC 1.1.1.363). Catalysed by glucose-6-phosphate 1-dehydrogenase: GBG65_02715, GBG65_15145, GBG65_17485.
Step 2: D-Glucono-1,5-lactone 6-phosphate => 6-Phospho-D-gluconate. D-Glucono-1,5-lactone 6-phosphate + H2O <=> 6-Phospho-D-gluconate (R02035, EC 3.1.1.31). Catalysed by 6-phosphogluconolactonase: pgl (GBG65_15135).
Step 3: 6-Phospho-D-gluconate => D-Ribulose 5-phosphate. 6-Phospho-D-gluconate + NADP+ <=> D-Ribulose 5-phosphate + CO2 + NADPH + H+ (R01528, EC 1.1.1.44). Catalysed by 6-phosphogluconate dehydrogenase: gnd (GBG65_06785), gndA (GBG65_10930). Alternatively: 6-Phospho-D-gluconate + NAD+ <=> D-Ribulose 5-phosphate + CO2 + NADH + H+ (R10221, EC 1.1.1.343). Catalysed by 6-phosphogluconate dehydrogenase: gnd, gndA.
Step 4: D-Ribulose 5-phosphate <=> D-Xylulose 5-phosphate (R01529, EC 5.1.3.1). Catalysed by ribulose-phosphate 3-epimerase: rpe (GBG65_14900).
Step 5: From the product of step 3: D-Ribulose 5-phosphate <=> D-Ribose 5-phosphate. D-Ribose 5-phosphate <=> D-Ribulose 5-phosphate (R01056, EC 5.3.1.6). Catalysed by ribose 5-phosphate isomerase B: GBG65_02060, GBG65_12250, GBG65_13545.
Step 6: D-Ribose 5-phosphate + D-Xylulose 5-phosphate <=> Sedoheptulose 7-phosphate + D-Glyceraldehyde 3-phosphate. Sedoheptulose 7-phosphate + D-Glyceraldehyde 3-phosphate <=> D-Ribose 5-phosphate + D-Xylulose 5-phosphate (R01641, EC 2.2.1.1). Catalysed by transketolase: GBG65_15160.
Step 7: Sedoheptulose 7-phosphate + D-Glyceraldehyde 3-phosphate <=> D-Erythrose 4-phosphate + D-Fructose 6-phosphate (R08575, EC 2.2.1.2). Catalysed by transaldolase: GBG65_11290, tal (GBG65_15155).
Step 8: D-Erythrose 4-phosphate + D-Xylulose 5-phosphate <=> D-Fructose 6-phosphate + D-Glyceraldehyde 3-phosphate. D-Fructose 6-phosphate + D-Glyceraldehyde 3-phosphate <=> D-Erythrose 4-phosphate + D-Xylulose 5-phosphate (R01067, EC 2.2.1.1). Catalysed by transketolase: GBG65_15160.
Step 9: D-Fructose 6-phosphate <=> alpha-D-Glucose 6-phosphate. alpha-D-Glucose 6-phosphate <=> D-Fructose 6-phosphate (R13199, EC 5.3.1.9). Catalysed by glucose-6-phosphate isomerase: pgi (GBG65_03375), GBG65_15150.
Step 10: alpha-D-Glucose 6-phosphate <=> beta-D-Glucose 6-phosphate (R02739, EC 5.3.1.9). Catalysed by glucose-6-phosphate isomerase: pgi, GBG65_15150.

## Reaction sequence 2
Step 1: D-Ribulose 5-phosphate + Formaldehyde <=> D-arabino-Hex-3-ulose 6-phosphate (R05338, EC 4.1.2.43). Catalysed by 3-hexulose-6-phosphate synthase: GBG65_05940.
Step 2: D-arabino-Hex-3-ulose 6-phosphate <=> D-Fructose 6-phosphate (R05339, EC 5.3.1.27). Catalysed by 6-phospho-3-hexuloisomerase: hxlB (GBG65_05945).
Step 3: D-Fructose 6-phosphate => D-Fructose 1,6-bisphosphate. ATP + D-Fructose 6-phosphate <=> ADP + D-Fructose 1,6-bisphosphate (R00756, EC 2.7.1.11). Catalysed by ATP-dependent phosphofructokinase / diphosphate-dependent phosphofructokinase: GBG65_07445.
Step 4: D-Fructose 1,6-bisphosphate <=> D-Glyceraldehyde 3-phosphate. D-Fructose 1,6-bisphosphate <=> Glycerone phosphate + D-Glyceraldehyde 3-phosphate (R01068, EC 4.1.2.13). Catalysed by fructose-bisphosphate aldolase, class II: GBG65_06125, fbaA (GBG65_11180).

## Further reactions
- D-Ribose 5-phosphate <=> 5-Phospho-alpha-D-ribose 1-diphosphate. ATP + D-Ribose 5-phosphate <=> AMP + 5-Phospho-alpha-D-ribose 1-diphosphate (R01049, EC 2.7.6.1). Catalysed by ribose-phosphate pyrophosphokinase: GBG65_10910.
- D-Xylulose 5-phosphate => D-Glyceraldehyde 3-phosphate. D-Xylulose 5-phosphate + Orthophosphate <=> Acetyl phosphate + D-Glyceraldehyde 3-phosphate + H2O (R01621, EC 4.1.2.9). Catalysed by xylulose-5-phosphate/fructose-6-phosphate phosphoketolase: GBG65_08730.
- D-Fructose 6-phosphate <=> D-Fructose 1,6-bisphosphate. Diphosphate + D-Fructose 6-phosphate <=> Orthophosphate + D-Fructose 1,6-bisphosphate (R00764, EC 2.7.1.90). Catalysed by ATP-dependent phosphofructokinase / diphosphate-dependent phosphofructokinase: GBG65_07445.
- D-Fructose 1,6-bisphosphate => D-Fructose 6-phosphate. D-Fructose 1,6-bisphosphate + H2O <=> D-Fructose 6-phosphate + Orthophosphate (R00762, EC 3.1.3.11). Catalysed by fructose-1,6-bisphosphatase II: glpX (GBG65_11185).
- alpha-D-Glucose 6-phosphate <=> beta-D-Fructose 6-phosphate (R02740, EC 5.3.1.9). Catalysed by glucose-6-phosphate isomerase: pgi, GBG65_15150.
- D-Gluconic acid => 6-Phospho-D-gluconate. ATP + D-Gluconic acid <=> ADP + 6-Phospho-D-gluconate (R01737, EC 2.7.1.12). Catalysed by gluconokinase: GBG65_10935, GBG65_14310.
- D-Glucono-1,5-lactone => D-Gluconic acid. D-Glucono-1,5-lactone + H2O <=> D-Gluconic acid (R01519, EC 3.1.1.17). Catalysed by gluconolactonase: GBG65_08350.
- D-Ribose <=> D-Ribose 5-phosphate. ATP + D-Ribose <=> ADP + D-Ribose 5-phosphate (R01051, EC 2.7.1.15). Catalysed by ribokinase: GBG65_08670.
- alpha-D-Ribose 1-phosphate <=> D-Ribose 5-phosphate (R01057, EC 5.4.2.2). Catalysed by phosphoglucomutase: GBG65_10470.
- 2-Deoxy-D-ribose 5-phosphate <=> D-Glyceraldehyde 3-phosphate. 2-Deoxy-D-ribose 5-phosphate <=> D-Glyceraldehyde 3-phosphate + Acetaldehyde (R01066, EC 4.1.2.4). Catalysed by deoxyribose-phosphate aldolase: deoC (GBG65_15585).
- Deoxyribose <=> 2-Deoxy-D-ribose 5-phosphate. 2-Deoxy-D-ribose 5-phosphate + ADP <=> Deoxyribose + ATP (R02750, EC 2.7.1.15). Catalysed by ribokinase: GBG65_08670.

This pathway is Pentose phosphate pathway - Curtobacterium flaccumfaciens pv. flaccumfaciens P990.
KEGG pathway cqf00030
Class: Metabolism > Carbohydrate metabolism

The pentose phosphate pathway is a process of glucose turnover that produces NADPH as reducing equivalents and pentoses as essential parts of nucleotides. There are two different phases in the pathway. One is irreversible oxidative phase in which glucose-6P is converted to ribulose-5P by oxidative decarboxylation, and NADPH is generated. The other is reversible non-oxidative phase in which phosphorylated sugars are interconverted to generate xylulose-5P, ribulose-5P, and ribose-5P. Phosphoribosyl pyrophosphate (PRPP) formed from ribose-5P is an activated compound used in the biosynthesis of histidine and purine/pyrimidine nucleotides. This pathway map also shows the Entner-Doudoroff pathway where 6-P-gluconate is dehydrated and then cleaved into pyruvate and glyceraldehyde-3P.

## Modules complete in this genome
- Formaldehyde assimilation, ribulose monophosphate pathway (M00345)
- Pentose phosphate pathway (Pentose phosphate cycle) (M00004)
- PRPP biosynthesis, ribose-5P => PRPP (M00005)
- Pentose phosphate pathway, oxidative phase, glucose-6P => ribulose-5P (M00006)
- Pentose phosphate pathway, non-oxidative phase, fructose-6P => ribose-5P (M00007)
